# Arachidonic acid metabolism - Choristoneura fumiferana (eastern spruce budworm)
KEGG pathway cfum00590
Organism: Choristoneura fumiferana (eastern spruce budworm) (Eukaryotes > Animals > Insects > Lepidoptera)
Genes are placed on KEGG's reference pathway by orthology. The organism may not use every step.
Only part of this genome's gene assignments is listed here.
Class: Metabolism > Lipid metabolism

Reactions:
* Phosphatidylcholine <=> Arachidonate. Phosphatidylcholine + H2O <=> 1-Acyl-sn-glycero-3-phosphocholine + Arachidonate (R01317, EC 3.1.1.4). Catalysed by secretory phospholipase A2: 141430797; phospholipase B1, membrane-associated: 141427240; calcium-independent phospholipase A2: iPLA2-VIA (141430207).
* Prostaglandin F2alpha => 15-Keto-prostaglandin F2alpha. Prostaglandin F2alpha + NAD+ <=> 15-Keto-prostaglandin F2alpha + NADH + H+ (R02683, EC 1.1.1.141). Catalysed by 15-hydroxyprostaglandin dehydrogenase (NAD): 141428285, 141428287, 141429306, 141430187, 141441373, 141445525.
* Prostaglandin H2 <=> Prostaglandin E2 (R02265, EC 5.3.99.3). Catalysed by microsomal prostaglandin-E synthase 2: Su(P) (141434301).
* Prostaglandin E2 => (5Z,13E)-11alpha-Hydroxy-9,15-dioxoprost-5,13-dienoate. Prostaglandin E2 + NAD+ <=> (5Z,13E)-11alpha-Hydroxy-9,15-dioxoprost-5,13-dienoate + NADH + H+ (R02580, EC 1.1.1.141). Catalysed by 15-hydroxyprostaglandin dehydrogenase (NAD): 141428285, 141428287, 141429306, 141430187, 141441373, 141445525.
* Prostaglandin H2 <=> Prostaglandin D2 (R02266, EC 5.3.99.2). Catalysed by prostaglandin-H2 D-isomerase / glutathione transferase: 141441022.
* Prostaglandin H2 => Prostaglandin F2alpha. Thioredoxin + Prostaglandin H2 <=> Thioredoxin disulfide + Prostaglandin F2alpha (R09506, EC 1.11.1.20). Catalysed by prostamide/prostaglandin F2alpha synthase: 141444374.
